Methane metabolism - Butyricimonas virosa
KEGG pathway bvir00680
Organism: Butyricimonas virosa (Prokaryotes > Bacteria > Bacteroidota > Butyricimonas)
Genes are placed on KEGG's reference pathway by orthology. The organism may not use every step.
Class: Metabolism > Energy metabolism

[Serine biosynthesis, glycerate-3P => serine (module M00020, partly present)]
1. 3-Phospho-D-glycerate => 3-Phosphonooxypyruvate. 3-Phospho-D-glycerate + NAD+ <=> 3-Phosphonooxypyruvate + NADH + H+ (R01513, EC 1.1.1.95). Catalysed by D-3-phosphoglycerate dehydrogenase / 2-oxoglutarate reductase: I6J59_17905.
2. 3-Phosphonooxypyruvate => O-Phospho-L-serine. O-Phospho-L-serine + 2-Oxoglutarate <=> 3-Phosphonooxypyruvate + L-Glutamate (R04173, EC 2.6.1.52). Catalysed by phosphoserine aminotransferase: serC (I6J59_17910).
3. O-Phospho-L-serine => L-Serine. Reaction R00582. No gene is listed for this step.

[Formaldehyde assimilation, xylulose monophosphate pathway (module M00344, partly present)]
1. Formaldehyde => Glycerone. Reaction R01440. No gene is listed for this step.
2. Glycerone => Glycerone phosphate. Reaction R01011. No gene is listed for this step.
3. Glycerone phosphate <=> D-Fructose 1,6-bisphosphate. D-Fructose 1,6-bisphosphate <=> Glycerone phosphate + D-Glyceraldehyde 3-phosphate (R01068, EC 4.1.2.13). Catalysed by fructose-bisphosphate aldolase, class II: I6J59_05100; fructose-bisphosphate aldolase, class I: I6J59_08485.
4. D-Fructose 1,6-bisphosphate => D-Fructose 6-phosphate. D-Fructose 1,6-bisphosphate + H2O <=> D-Fructose 6-phosphate + Orthophosphate (R00762, EC 3.1.3.11). Catalysed by fructose-1,6-bisphosphatase I: fbp (I6J59_01560).

[Further reactions]
* Glycine => L-Serine. 5,10-Methylenetetrahydrofolate + Glycine + H2O <=> Tetrahydrofolate + L-Serine (R00945, EC 2.1.2.1). Catalysed by glycine hydroxymethyltransferase: I6J59_10710.
* 2-Phospho-D-glycerate <=> Phosphoenolpyruvate. 2-Phospho-D-glycerate <=> Phosphoenolpyruvate + H2O (R00658, EC 4.2.1.11). Catalysed by enolase 1/2/3: eno (I6J59_00495).
* Oxaloacetate => (S)-Malate. (S)-Malate + NAD+ <=> Oxaloacetate + NADH + H+ (R00342, EC 1.1.1.37). Catalysed by malate dehydrogenase: mdh (I6J59_06805).
* Acetate <=> Acetyl phosphate. ATP + Acetate <=> ADP + Acetyl phosphate (R00315, EC 2.7.2.1). Catalysed by acetate kinase: I6J59_12610.
* Acetyl phosphate <=> Acetyl-CoA. Acetyl-CoA + Orthophosphate <=> CoA + Acetyl phosphate (R00230, EC 2.3.1.8). Catalysed by phosphate acetyltransferase: pta (I6J59_12605).
* (2R)-3-Sulfolactate => 3-Sulfopyruvate. (2R)-3-Sulfolactate + NAD+ <=> 3-Sulfopyruvate + NADH + H+ (R07136, EC 1.1.1.37). Catalysed by malate dehydrogenase: mdh.
* D-Fructose 6-phosphate => D-Fructose 1,6-bisphosphate. ATP + D-Fructose 6-phosphate <=> ADP + D-Fructose 1,6-bisphosphate (R00756, EC 2.7.1.11). Catalysed by 6-phosphofructokinase 1: pfkA (I6J59_16580); ATP-dependent phosphofructokinase / diphosphate-dependent phosphofructokinase: I6J59_18005.
* L-Serine => 5,10-Methylenetetrahydromethanopterin. L-Serine + 5,6,7,8-Tetrahydromethanopterin <=> 5,10-Methylenetetrahydromethanopterin + Glycine + H2O (R09099, EC 2.1.2.1). Catalysed by glycine hydroxymethyltransferase: I6J59_10710.
* 2-Phospho-D-glycerate <=> 3-Phospho-D-glycerate (R01518, EC 5.4.2.11, 5.4.2.12). Catalysed by 2,3-bisphosphoglycerate-dependent phosphoglycerate mutase: gpmA (I6J59_16490); 2,3-bisphosphoglycerate-independent phosphoglycerate mutase: I6J59_00045.
